Pathway: Tryptophan metabolism - Bacillus tequilensis
KEGG pathway bteq00380
Organism: Bacillus tequilensis (Prokaryotes > Bacteria > Bacilli > Bacillus)
Genes are placed on KEGG's reference pathway by orthology. The organism may not use every step.
Class: Metabolism > Amino acid metabolism

[Reactions]
* 3-Hydroxyanthranilate => Cinnavalininate. 2 3-Hydroxyanthranilate + 4 Oxygen <=> Cinnavalininate + 2 Superoxide + 2 Hydrogen peroxide + 2 H+ (R02670, EC 1.11.1.6). Catalysed by catalase: G4P54_04700, G4P54_19880, G4P54_20070.
* Indole-3-acetaldehyde => Indole-3-acetate. Indole-3-acetaldehyde + NAD+ + H2O <=> Indole-3-acetate + NADH + H+ (R02678, EC 1.2.1.3). Catalysed by aldehyde dehydrogenase (NAD+): dhaS (G4P54_11100), G4P54_19530, G4P54_19975, G4P54_20435.
* L-Tryptophan => Indolepyruvate. L-Tryptophan + H2O + Oxygen <=> Indolepyruvate + Ammonia + Hydrogen peroxide (R00677, EC 1.4.3.2). Catalysed by L-amino-acid oxidase: G4P54_10790.
* 3-Hydroxykynurenamine => 4,8-Dihydroxyquinoline. 3-Hydroxykynurenamine + Oxygen <=> 4,8-Dihydroxyquinoline + Ammonia + Hydrogen peroxide (R04907, EC 1.4.3.4). Catalysed by monoamine oxidase: G4P54_10790.
* 2-Oxoadipate => Glutaryl-CoA. 2-Oxoadipate + CoA + NAD+ <=> Glutaryl-CoA + CO2 + NADH + H+ (R01933, EC 1.2.1.-). Catalysed by dihydrolipoyl dehydrogenase: lpdA (G4P54_04240), lpdA (G4P54_07645), lpdA (G4P54_12595); 2-oxoglutarate dehydrogenase E2 component (dihydrolipoamide succinyltransferase): odhB (G4P54_11125).
* Acetoacetyl-CoA => Acetyl-CoA. 2 Acetyl-CoA <=> CoA + Acetoacetyl-CoA (R00238, EC 2.3.1.9). Catalysed by acetyl-CoA C-acetyltransferase: G4P54_05490, G4P54_12650.
* 5-Hydroxykynurenamine => 4,6-Dihydroxyquinoline. 5-Hydroxykynurenamine + H2O + Oxygen <=> 4,6-Dihydroxyquinoline + Ammonia + Hydrogen peroxide + H2O (R04908, EC 1.4.3.4). Catalysed by monoamine oxidase: G4P54_10790.
* Serotonin => 5-Hydroxyindoleacetaldehyde. Serotonin + H2O + Oxygen <=> 5-Hydroxyindoleacetaldehyde + Ammonia + Hydrogen peroxide (R02908, EC 1.4.3.4). Catalysed by monoamine oxidase: G4P54_10790.
* 5-Hydroxyindoleacetaldehyde => 5-Hydroxyindoleacetate. 5-Hydroxyindoleacetaldehyde + NAD+ + H2O <=> 5-Hydroxyindoleacetate + H+ + NADH (R04903, EC 1.2.1.3). Catalysed by aldehyde dehydrogenase (NAD+): dhaS, G4P54_19530, G4P54_19975, G4P54_20435.
* Melatonin => 6-Hydroxymelatonin. Melatonin + [Reduced NADPH---hemoprotein reductase] + Oxygen <=> 6-Hydroxymelatonin + [Oxidized NADPH---hemoprotein reductase] + H2O (R03629, EC 1.14.14.1). Catalysed by cytochrome P450 / NADPH-cytochrome P450 reductase: G4P54_13825.
* Tryptamine => Indole-3-acetaldehyde. Tryptamine + H2O + Oxygen <=> Indole-3-acetaldehyde + Ammonia + Hydrogen peroxide (R02173, EC 1.4.3.4). Catalysed by monoamine oxidase: G4P54_10790.

[Compounds on the reference map, across all species]
Acetyl-CoA; L-Tryptophan; Anthranilate; 2-Oxoadipate; L-Kynurenine; Indolepyruvate; Acetoacetyl-CoA; Tryptamine; Indole; Glutaryl-CoA; 3-Hydroxyanthranilate; Indole-3-acetaldehyde; 5-Hydroxy-L-tryptophan; Serotonin; Crotonoyl-CoA; Indole-3-acetate; Indole-3-ethanol; N-Acetylserotonin; 7,8-Dihydroxykynurenate; (S)-3-Hydroxybutanoyl-CoA; 7,8-Dihydro-7,8-dihydroxykynurenate; 4-(2-Aminophenyl)-2,4-dioxobutanoate; Melatonin; 4-Hydroxy-2-quinolinecarboxylic acid; 2-Aminophenol; 2-Aminophenoxazin-3-one; N-Acetylisatin; 2-Aminomuconate; N-Acetylindoxyl; Xanthurenic acid; (Indol-3-yl)acetamide; L-Formylkynurenine; 2,3-Dihydroxyindole; Indole-3-acetaldehyde oxime; 3-Indoleacetonitrile; 3-Hydroxy-L-kynurenine; (Indol-3-yl)glycolaldehyde; gamma-Oxalocrotonate; 2-Formylaminobenzaldehyde; Quinolinate; 2-Aminomuconate semialdehyde; 2-Amino-3-carboxymuconate semialdehyde; 5-Hydroxyindoleacetaldehyde; 5-Hydroxyindoleacetate; 3-Hydroxykynurenamine; 4,8-Dihydroxyquinoline; 5-Hydroxykynurenamine; 4,6-Dihydroxyquinoline; Cinnavalininate; 5-(3'-Carboxy-3'-oxopropenyl)-4,6-dihydroxypicolinate; Formyl-N-acetyl-5-methoxykynurenamine; 6-Hydroxymelatonin; 3-Methylindolepyruvate; 4-(2-Amino-3-hydroxyphenyl)-2,4-dioxobutanoate; 5-Hydroxyindolepyruvate; Formyl-5-hydroxykynurenamine; 5-Hydroxy-N-formylkynurenine; 5-Hydroxykynurenine; 4-(2-Amino-5-hydroxyphenyl)-2,4-dioxobutanoate; Formylanthranilate; 5-(2'-Formylethyl)-4,6-dihydroxypicolinate; 5-(2'-Carboxyethyl)-4,6-dihydroxypicolinate; 5-(3'-Carboxy-3'-oxopropyl)-4,6-dihydroxypicolinate; Indoxyl; 5-Methoxytryptamine; 5-Methoxyindoleacetate; 6-Hydroxykynurenate; 8-Methoxykynurenate; 3-Methoxyanthranilate; 5-Hydroxyindoleacetylglycine; 3-Methyldioxyindole; 2-Formaminobenzoylacetate; Glucobrassicin; N-Methylserotonin; N-Methyltryptamine; Skatole; Picolinic acid; Indolylmethylthiohydroximate; Indolylmethyl-desulfoglucosinolate; S-(Indolylmethylthiohydroximoyl)-L-cysteine; N-Hydroxyl-tryptamine; (R)-(Indol-3-yl)lactate; 2-Oxoindole-3-acetate

[Related pathways]
* Glycolysis / Gluconeogenesis; Benzoate degradation; Phenylalanine, tyrosine and tryptophan biosynthesis; Aminobenzoate degradation; Nicotinate and nicotinamide metabolism
